MapMan bin: Protein modification > lipidation > glycophosphatidylinositol (GPI) anchor addition > GPI pre-assembly > mannosyltransferase-I complex
Species: Magnolia biondii
Database: MapMan bin assignment (PLAZA 5.0)
Identifier: 18.3.4.1.3
Parent bin: Protein modification > lipidation > glycophosphatidylinositol (GPI) anchor addition > GPI pre-assembly
Child terms with annotated genes: Protein modification > lipidation > glycophosphatidylinositol (GPI) anchor addition > GPI pre-assembly > mannosyltransferase-I complex > alpha-1,4-mannosyltransferase component PIG-M (2); Protein modification > lipidation > glycophosphatidylinositol (GPI) anchor addition > GPI pre-assembly > mannosyltransferase-I complex > stabilizing component PIG-X (1)

Protein modification > lipidation > glycophosphatidylinositol (GPI) anchor addition > GPI pre-assembly > mannosyltransferase-I complex > alpha-1,4-mannosyltransferase component PIG-M (2):
- MBI02_g31690_MAGBIO
- MBI19_g29897_MAGBIO

Protein modification > lipidation > glycophosphatidylinositol (GPI) anchor addition > GPI pre-assembly > mannosyltransferase-I complex > stabilizing component PIG-X (1):
MBI02_g28332_MAGBIO
